Synthesis of DNA

Organism: Vigna angularis
Source: Plant Reactome R-VAN-9675868; GO: DNA replication (GO:0006260)

Inferred computationally, by protein orthology, from the curated rice pathway; names of forms and residue numbers follow that pathway's proteins.

Part of: S phase
Contains the pathways:
- DNA replication Initiation (followed by: DNA strand Elongation)
- DNA strand Elongation (followed by: Maturation)
- Maturation

Members (sub-pathways included) (31): LOC108321023, LOC108321043, LOC108327047, LOC108327869, LOC108329116, LOC108329174, LOC108329671, LOC108333860, LOC108335998, LOC108338907, LOC108340513, LOC108341971, LOC108343886, LOC108343897, LOC108346542, LR48_Vigan01g108200, LR48_Vigan01g248100, LR48_Vigan02g155600, LR48_Vigan04g128200, LR48_Vigan04g174400, LR48_Vigan04g176700, LR48_Vigan05g077400, LR48_Vigan05g088200, LR48_Vigan08g140100, LR48_Vigan08g140200, LR48_Vigan08g146700, LR48_Vigan1082s000200, LR48_Vigan10g271700, LR48_Vigan1293s001100, LR48_Vigan205s008400, LR48_Vigan233s000100